One subsystem of EMBL GEMs Deferribacter desulfuricans SSM1, a genome-scale metabolic model of Deferribacter desulfuricans SSM1: 10 reactions and 5 genes.
The model file names no subsystems; reactions are grouped by the subsystem or pathway that their identifiers have in BiGG, VMH, KEGG or MetaCyc, so a group may be only a fragment of its pathway.

1. Formate-tetrahydrofolate ligase, EC 6.3.4.3
   ATP + Formate + 5,6,7,8-Tetrahydrofolate => 10-Formyltetrahydrofolate + ADP + Phosphate  (cytosol)
   Genes: WP_013006765.1

2. Methenyltetrahydrofolate cyclohydrolase, EC 3.5.4.9
   H2O + 5,10-Methenyltetrahydrofolate <=> 10-Formyltetrahydrofolate + H+  (cytosol)
   Genes: WP_013006765.1

3. Glycolaldehyde dehydrogenase, EC 1.2.1.21
   Glycolaldehyde + H2O + Nicotinamide adenine dinucleotide => Glycolate + 2 H+ + Nicotinamide adenine dinucleotide - reduced  (cytosol)
   Genes: WP_013008616.1

4. 2-amino-4-hydroxy-6-hydroxymethyldihydropteridine diphosphokinase
   ATP + 2 Amino 4 hydroxy 6 hydroxymethyl 7 8 dihydropteridine => AMP + H+ + 2 Amino 4 hydroxy 6 hydroxymethyl 7 8 dihydropteridine diphosphate  (cytosol)
   Genes: WP_013008217.1

5. Dihydropteroate synthase, EC 2.5.1.15
   4-Aminobenzoate + 2 Amino 4 hydroxy 6 hydroxymethyl 7 8 dihydropteridine diphosphate => Dihydropteroate + Diphosphate  (cytosol)
   Genes: WP_013007747.1

6. Methylenetetrahydrofolate dehydrogenase (NADP), EC 1.5.1.5
   5,10-Methylenetetrahydrofolate + Nicotinamide adenine dinucleotide phosphate <=> 5,10-Methenyltetrahydrofolate + Nicotinamide adenine dinucleotide phosphate - reduced  (cytosol)
   Genes: WP_013006765.1

7. Methylenetetrahydrofolate dehydrogenase  NAD, EC 1.5.1.15
   5,10-Methylenetetrahydrofolate + Nicotinamide adenine dinucleotide => 5,10-Methenyltetrahydrofolate + Nicotinamide adenine dinucleotide - reduced  (cytosol)
   Genes: WP_013006765.1

8. 5,10-methylenetetrahydrofolate reductase (NADH), EC 1.5.1.20
   2 H+ + 5,10-Methylenetetrahydrofolate + Nicotinamide adenine dinucleotide - reduced => 5-Methyltetrahydrofolate + Nicotinamide adenine dinucleotide  (cytosol)
   Genes: WP_013007859.1

9. 5,10-methylenetetrahydrofolate reductase (NADH), EC 1.5.1.20
   H+ + 5,10-Methylenetetrahydrofolate + Nicotinamide adenine dinucleotide - reduced => 5-Methyltetrahydrofolate + Nicotinamide adenine dinucleotide  (cytosol)
   Genes: WP_013007859.1

10. 5 10 methylenetetrahydrofolatereductase  NADPH, EC 1.5.1.20
   2 H+ + 5,10-Methylenetetrahydrofolate + Nicotinamide adenine dinucleotide phosphate - reduced => 5-Methyltetrahydrofolate + Nicotinamide adenine dinucleotide phosphate  (cytosol)
   Genes: WP_013007859.1

Subsystem: Folate Metabolism